Riboflavin biosynthesis in Candidatus Pelagibacter ubique HTCC1062

Class: Cofactor biosynthesis. Proteins placed by automatic annotation (unreviewed entries).

Sub-pathway: 2-hydroxy-3-oxobutyl phosphate from D-ribulose 5-phosphate
Step 1 of 1: 3,4-dihydroxy-2-butanone-4-phosphate synthase (EC 4.1.99.12). Genes: ribA (SAR11_1044, Q4FLT8)
  D-ribulose 5-phosphate = (2S)-2-hydroxy-3-oxobutyl phosphate + formate + H(+) [RHEA:18457]

Sub-pathway: 5-amino-6-(D-ribitylamino)uracil from GTP
Step 2 of 4: diaminohydroxyphosphoribosylaminopyrimidine deaminase (EC 3.5.4.26); 5-amino-6-(5-phosphoribosylamino)uracil reductase (EC 1.1.1.193). Genes: ribD (SAR11_1046, Q4FLT6)
  2,5-diamino-6-hydroxy-4-(5-phosphoribosylamino)-pyrimidine + H2O + H(+) = 5-amino-6-(5-phospho-D-ribosylamino)uracil + NH4(+) [RHEA:21868]
  5-amino-6-(5-phospho-D-ribitylamino)uracil + NADP(+) = 5-amino-6-(5-phospho-D-ribosylamino)uracil + NADPH + H(+) [RHEA:17845]

Sub-pathway: riboflavin from 2-hydroxy-3-oxobutyl phosphate and 5-amino-6-(D-ribitylamino)uracil
Step 1 of 2: 6,7-dimethyl-8-ribityllumazine synthase (EC 2.5.1.78). Genes: ribH (SAR11_1043, Q4FLT9)
  (2S)-2-hydroxy-3-oxobutyl phosphate + 5-amino-6-(D-ribitylamino)uracil = 6,7-dimethyl-8-(1-D-ribityl)lumazine + phosphate + 2 H2O + H(+) [RHEA:26152]
